Pathway: Lipoic acid metabolism - Bacteroides hominis Tbg-22
KEGG pathway bhom00785
Organism: Bacteroides hominis Tbg-22
Projected from a reference pathway through KEGG orthologs, so not all of it need apply to this organism.
Only part of this genome's gene assignments is listed here.
Class: Metabolism > Metabolism of cofactors and vitamins

[Glycine cleavage system (module M00621, partly present)]
1. Glycine + Lipoylprotein => [Protein]-S8-aminomethyldihydrolipoyllysine + CO2. Reaction R03425.
2. [Protein]-S8-aminomethyldihydrolipoyllysine + Tetrahydrofolate <=> Dihydrolipoylprotein + 5,10-Methylenetetrahydrofolate + Ammonia (R04125, EC 2.1.2.10). Catalysed by glycine cleavage system T protein (aminomethyltransferase): gcvT (OXB14_008995).
3. Dihydrolipoylprotein <=> Lipoylprotein. Dihydrolipoylprotein + NAD+ <=> Lipoylprotein + NADH + H+ (R03815, EC 1.8.1.4). Catalysed by dihydrolipoyl dehydrogenase: lpdA (OXB14_003735), lpdA (OXB14_010260).
4. From the substrate of step 2: Glycine + Tetrahydrofolate => Ammonia + 5,10-Methylenetetrahydrofolate. Glycine + Tetrahydrofolate + NAD+ <=> 5,10-Methylenetetrahydrofolate + Ammonia + CO2 + NADH + H+ (R01221, EC 1.4.1.27). Catalysed by dihydrolipoyl dehydrogenase: lpdA; glycine cleavage system T protein (aminomethyltransferase): gcvT.

[Further reactions]
- Enzyme N6-(dihydrolipoyl)lysine <=> Enzyme N6-(lipoyl)lysine. Enzyme N6-(dihydrolipoyl)lysine + NAD+ <=> Enzyme N6-(lipoyl)lysine + NADH + H+ (R07618, EC 1.8.1.4). Catalysed by dihydrolipoyl dehydrogenase: lpdA.

[Modules complete in this genome]
- Pyruvate oxidation, pyruvate => acetyl-CoA (M00307)
